MapMan bin: Photosynthesis > photophosphorylation > photosystem I > PS-I complex > component PsaG
Species: Manihot esculenta
Database: MapMan bin assignment (MapMan store resource 540)
Identifier: 1.1.4.2.7
Parent bin: Photosynthesis > photophosphorylation > photosystem I > PS-I complex

Genes assigned to this bin (1):
- LOC110616326 (photosystem I reaction center subunit V, chloroplastic)
